EIF5A hypusination in Paxillus rubicundulus Ve08.2h10

Class: Protein modification. Proteins placed by automatic annotation (unreviewed entries).

Member: deoxyhypusine monooxygenase (EC 1.14.99.29). Genes: LIA1 (PAXRUDRAFT_827288, A0A0D0E2Z9)
  [eIF5A protein]-deoxyhypusine + AH2 + O2 = [eIF5A protein]-hypusine + A + H2O [RHEA:14101]
